Pathway: Nitrotoluene degradation - Aquicella lusitana
KEGG pathway alg00633
Organism: Aquicella lusitana (Prokaryotes > Bacteria > other Gammaproteobacteria > Aquicella)
The steps and any description are KEGG's general ones. This genome's genes are matched to them by orthology.
Class: Metabolism > Xenobiotics biodegradation and metabolism

## Reactions
Trinitrotoluene => 4-Hydroxylamino-2,6-dinitrotoluene. Trinitrotoluene + 2 NADPH + 2 H+ <=> 4-Hydroxylamino-2,6-dinitrotoluene + 2 NADP+ + H2O (R08014, EC 1.-.-.-). Catalysed by N-ethylmaleimide reductase: nemA (AQULUS_21110).
Trinitrotoluene => 4-Hydroxylamino-2,6-dinitrotoluene. Trinitrotoluene + 2 NADH + 2 H+ <=> 4-Hydroxylamino-2,6-dinitrotoluene + 2 NAD+ + H2O (R08017, EC 1.-.-.-). Catalysed by N-ethylmaleimide reductase: nemA.
Trinitrotoluene => 2-Hydroxylamino-4,6-dinitrotoluene. Trinitrotoluene + 2 NADH + 2 H+ <=> 2-Hydroxylamino-4,6-dinitrotoluene + 2 NAD+ + H2O (R08042, EC 1.-.-.-). Catalysed by N-ethylmaleimide reductase: nemA.
